Organism: Saccharothrix texasensis. Proteins placed by automatic annotation (unreviewed entries).

Other members. Genes: EDD40_4438 (A0A3N1H9B5)

Pathway: glycosylphosphatidylinositol-anchor biosynthesis (glycolipid biosynthesis) in Saccharothrix texasensis.
